DNA damage response > homologous recombination repair (HR) > Smc5-Smc6 complex > NSE1-NSE3-NSE4 subcomplex > ubiquitin ligase component NSE1
Populus trichocarpa, MapMan bin assignment (PLAZA 5.0)

Identifier: 14.3.6.2.2
Parent bin: DNA damage response > homologous recombination repair (HR) > Smc5-Smc6 complex > NSE1-NSE3-NSE4 subcomplex

Genes assigned to this bin (1):
- Potri.004G195600
